Cell cycle organisation > mitosis and meiosis > meiotic recombination
Magnolia biondii, MapMan bin assignment (PLAZA 5.0)

Identifier: 13.3.5
Parent bin: Cell cycle organisation > mitosis and meiosis
Child terms with annotated genes: Cell cycle organisation > mitosis and meiosis > meiotic recombination > meiotic initiation (7); Cell cycle organisation > mitosis and meiosis > meiotic recombination > meiotic double strand break initiation (17); Cell cycle organisation > mitosis and meiosis > meiotic recombination > meiotic double strand break processing (8); Cell cycle organisation > mitosis and meiosis > meiotic recombination > DNA strand exchange (9); Cell cycle organisation > mitosis and meiosis > meiotic recombination > meiotic crossover (31); Cell cycle organisation > mitosis and meiosis > meiotic recombination > meiotic exit (2)

Cell cycle organisation > mitosis and meiosis > meiotic recombination > meiotic initiation (7):
- MBI06_g20299_MAGBIO
- MBI06_g32743_MAGBIO
- MBI06_g46773_MAGBIO
- MBI09_g12165_MAGBIO
- MBI13_g04214_MAGBIO
- MBI18_g03842_MAGBIO
- MBI19_g04828_MAGBIO

Cell cycle organisation > mitosis and meiosis > meiotic recombination > meiotic double strand break initiation (17):
MBI18_g44363_MAGBIO, MBI16_g10337_MAGBIO, MBI03_g33621_MAGBIO, MBI17_g41096_MAGBIO, MBI11_g07399_MAGBIO, MBI04_g30489_MAGBIO, MBI06_g27427_MAGBIO, MBI06_g27513_MAGBIO, MBI18_g42710_MAGBIO, MBI18_g45368_MAGBIO, MBI14_g09472_MAGBIO, MBI06_g29680_MAGBIO, MBI19_g11759_MAGBIO, MBI16_g27088_MAGBIO, MBI16_g22433_MAGBIO, MBI01_g12685_MAGBIO, MBI18_g40590_MAGBIO

Cell cycle organisation > mitosis and meiosis > meiotic recombination > meiotic double strand break processing (8):
- MBI09_g27609_MAGBIO
- MBI07_g27365_MAGBIO
- MBI10_g00733_MAGBIO
- MBI01_g40597_MAGBIO
- MBI07_g27366_MAGBIO
- MBI15_g19746_MAGBIO
- MBI03_g13822_MAGBIO
- MBI16_g23844_MAGBIO

Cell cycle organisation > mitosis and meiosis > meiotic recombination > DNA strand exchange (9):
MBI12_g20322_MAGBIO, MBI11_g21320_MAGBIO, MBI14_g17365_MAGBIO, MBI19_g11847_MAGBIO, MBI01_g35891_MAGBIO, MBI03_g13049_MAGBIO, MBI18_g09594_MAGBIO, MBI14_g17381_MAGBIO, MBI16_g31783_MAGBIO

Cell cycle organisation > mitosis and meiosis > meiotic recombination > meiotic crossover (31):
MBI02_g14193_MAGBIO, MBI02_g15149_MAGBIO, MBI04_g09523_MAGBIO, MBI04_g22192_MAGBIO, MBI04_g46123_MAGBIO, MBI05_g14901_MAGBIO, MBI05_g41336_MAGBIO, MBI06_g08516_MAGBIO, MBI06_g16065_MAGBIO, MBI07_g01996_MAGBIO, MBI07_g34625_MAGBIO, MBI07_g41901_MAGBIO, MBI07_g47060_MAGBIO, MBI08_g24353_MAGBIO, MBI10_g15972_MAGBIO, MBI10_g16832_MAGBIO, MBI10_g23576_MAGBIO, MBI11_g12232_MAGBIO, MBI12_g11810_MAGBIO, MBI16_g07042_MAGBIO, MBI16_g15384_MAGBIO, MBI17_g24522_MAGBIO, MBI17_g33308_MAGBIO, MBI17_g34336_MAGBIO, MBI17_g38773_MAGBIO,
MBI17_g39341_MAGBIO, MBI17_g46332_MAGBIO, MBI17_g46833_MAGBIO, MBI18_g26501_MAGBIO, MBI19_g10187_MAGBIO, MBI19_g16657_MAGBIO

Cell cycle organisation > mitosis and meiosis > meiotic recombination > meiotic exit (2):
MBI09_g35942_MAGBIO, MBI02_g25364_MAGBIO
